A KEGG organism pathway
Organism: Microcystis panniformis (Prokaryotes > Bacteria > Cyanobacteriota > Microcystis)
Genes are placed on KEGG's reference pathway by orthology. The organism may not use every step.

Reactions
(5S,6S)-6-Amino-5-hydroxycyclohexa-1,3-diene-1-carboxylate <=> (1R,6S)-6-Amino-5-oxocyclohex-2-ene-1-carboxylate (R09707, EC 5.3.3.17). Catalysed by trans-2,3-dihydro-3-hydroxyanthranilate isomerase: VL20_1880.
Chorismate => Anthranilate. Chorismate + L-Glutamine <=> Anthranilate + Pyruvate + L-Glutamate (R00986, EC 4.1.3.27). Catalysed by anthranilate synthase component I: VL20_3975; anthranilate synthase component II: VL20_3966.

Name of this pathway: Phenazine biosynthesis - Microcystis panniformis
KEGG pathway mpk00405
Class: Metabolism > Biosynthesis of other secondary metabolites
